Organism: Furfurilactobacillus rossiae DSM 15814. Proteins placed by automatic annotation (unreviewed entries).

Sub-pathway: UDP from UMP (UMPK route)
Step 1 of 1: UMP kinase (EC 2.7.4.22). Genes: pyrH (FD35_GL000116, A0A0R1RTD7)
  UMP + ATP = UDP + ADP [RHEA:24400]

Sub-pathway: CTP from UDP
Step 2 of 2: CTP synthase (glutamine hydrolyzing) (EC 6.3.4.2). Genes: pyrG (FD35_GL002446, A0A0R1RL49)
  UTP + L-glutamine + ATP + H2O = CTP + L-glutamate + ADP + phosphate + 2 H(+) [RHEA:26426]
  UTP + NH4(+) + ATP = CTP + ADP + phosphate + 2 H(+) [RHEA:16597]
  L-glutamine + H2O = L-glutamate + NH4(+) [RHEA:15889]

Pathway: CTP biosynthesis via de novo pathway (pyrimidine metabolism) in Furfurilactobacillus rossiae DSM 15814.
